Pyruvate metabolism in Lactobacillus paralimentarius DSM 13961 JCM 10707
Subsystem of EMBL GEMs Lactobacillus paralimentarius DSM 13961 JCM 10707, a genome-scale metabolic model of Lactobacillus paralimentarius DSM 13961 JCM 10707. It holds 7 reactions and 8 genes.
The model file names no subsystems; reactions are grouped by the subsystem or pathway that their identifiers have in BiGG, VMH, KEGG or MetaCyc, so a group may be only a fragment of its pathway.

reaction | equation | compartment | EC | gene rule | PMID
Acetaldehyde dehydrogenase (acetylating) | Acetaldehyde + CoA + NAD+ <-> Acetyl-CoA + H+ + NADH | cytosol | 1.2.1.10 | WP_056968231.1 | -
Phosphotransacetylase | Acetyl-CoA + Phosphate <-> Acetyl phosphate + CoA | cytosol | 2.3.1.8 | WP_056968229.1 | -
Acetate kinase | Acetate + ATP <-> Acetyl phosphate + ADP | cytosol | 2.7.2.15 | WP_054643306.1 or WP_054643779.1 | -
Alcohol dehydrogenase  reverse rxn  acetaldehyde   ethanol | Acetaldehyde + H+ + NADH -> Ethanol + NAD+ | cytosol | 1.1.1.71 | WP_056967670.1 | -
Aldose reductase (acetol) | Acetol + H+ + NADPH -> (S)-Propane-1,2-diol + NADP+ | cytosol | - | - | -
D-lactate dehydrogenase | D-Lactate + NAD+ <-> H+ + NADH + Pyruvate | cytosol | 1.1.1.28 | WP_054642583.1 or WP_054643627.1 | -
Pyruvate Oxidase (2) | H+ + H2O + 1.5 O2 + Phosphate + Pyruvate -> Acetyl phosphate + CO2 + 2 Hydrogen peroxide | cytosol | - | WP_056968149.1 | -

Genes: WP_056968231.1, WP_054643306.1, WP_054643779.1, WP_056967670.1, WP_054642583.1, WP_054643627.1, WP_056968149.1, WP_056968229.1